Carbohydrate metabolism > starch metabolism > biosynthesis > starch synthase activities > amylose biosynthesis regulatory scaffold protein
Trifolium pratense, MapMan bin assignment (PLAZA 5.0)

Identifier: 3.2.2.4.7
Parent bin: Carbohydrate metabolism > starch metabolism > biosynthesis > starch synthase activities

Genes assigned to this bin (1):
- TPR.G14059
